One subsystem of EMBL GEMs Puniceibacterium sediminis DSM 29052, a genome-scale metabolic model of Puniceibacterium sediminis DSM 29052: 3 reactions and 4 genes.
The model file names no subsystems; reactions are grouped by the subsystem or pathway that their identifiers have in BiGG, VMH, KEGG or MetaCyc, so a group may be only a fragment of its pathway.

1. ACP1 FMN, EC 3.1.3.2
   FMN + H2O -> Phosphate + Riboflavin  (cytosol)
   Genes: WP_089271111.1

2. GTP cyclohydrolase II
   GTP + 3 H2O -> Formate + 2 H+ + Diphosphate + 2 5 Diamino 6 hydroxy 4 5 phosphoribosylamino pyrimidine  (cytosol)
   Genes: WP_089268604.1 or WP_089269131.1

3. Diaminohydroxyphosphoribosylaminopyrimidine deaminase
   H+ + H2O + 2 5 Diamino 6 hydroxy 4 5 phosphoribosylamino pyrimidine -> 5-Amino-6-(5'-phosphoribosylamino)uracil + Ammonium  (cytosol)
   Genes: WP_089268890.1

Genes: WP_089271111.1, WP_089268890.1, WP_089268604.1, WP_089269131.1

Subsystem: Riboflavin metabolism